Organism: Chlamydomonas reinhardtii
Source: ChlamyCyc 9.0 (computationally predicted pathway/genome database)

Reaction steps:
1. chorismate => 4-hydroxybenzoate + pyruvate (EC 4.1.3.40)
   enzyme: chorismate lyase, encoded by Cre04.g216650; evidence: computational

Genes (1): Cre04.g216650

Pathway name: 4-hydroxybenzoate biosynthesis II (bacteria)

Identifier: PWY-5755
Synonyms: p-hydroxybenzoate biosynthesis II
Pathway class: 4-Hydroxybenzoate Biosynthesis
Linked pathways: chorismate -> chorismate biosynthesis I
Evidence: computational

Summary:
Supporting evidence for this pathway in Chlamydomonas reinhardtii: This pathway is on the list of Accept-If-Predicted Pathways (AIPP) generated for the COMET project, which includes pathways that are present widely throughout the plant kingdom. The AIPP list contains pathways that are automatically accepted if they are predicted for any plant species database. However, AIPP pathways are not automatically imported into databases if they are not predicted by the Pathologic program.

Summary from MetaCyc:

4-hydroxybenzoate is a precursor of the important electron carriers ubiquinone and plastoquinone. In bacteria 4-hydroxybenzoate is produced from chorismate by the enzyme chorismate lyase [PMID 1644758, 8012607]. The enzyme retains the product of the reaction, 4-hydroxybenzoate, and is efficiently inhibited by it, suggesting that this inhibition may present a control mechanism for ubiquinone biosynthesis [PMID 11455603, 11825618].
